Organism: Saccharum spontaneum
Source: MapMan bin assignment (PLAZA 5.0)

Genes assigned to this bin (23):
Sspon.04G0013240-1A, Sspon.04G0013240-2B, Sspon.04G0026540-1B, Sspon.04G0026540-2D, Sspon.05G0013800-1A, Sspon.05G0013800-2B, Sspon.05G0013800-3C, Sspon.05G0013800-4D, Sspon.06G0009730-1A, Sspon.06G0009730-1P, Sspon.06G0009730-1T, Sspon.06G0009730-2B, Sspon.06G0009730-3C, Sspon.06G0009730-4D, Sspon.06G0023220-1B, Sspon.07G0010820-1A, Sspon.07G0010820-1P, Sspon.07G0010820-1T, Sspon.07G0010820-2B, Sspon.07G0010820-2P, Sspon.07G0010820-2T, Sspon.07G0010820-3D, Sspon.07G0010820-3P

MapMan bin: Cellular respiration > glycolysis > methylglyoxal degradation > lactoyl-glutathione lyase (GLX1)
Identifier: 2.1.2.1
Parent bin: Cellular respiration > glycolysis > methylglyoxal degradation
